Organism: Rattus norvegicus (translated from human by orthology)
Evidence: text mining, prediction, high-throughput screens or automatic expansion of pathway diagrams; not curated as such by hand

Text-mined or predicted regulation:
1. Transcription factors without a cited paper, each regulates transcription of [this gene product]: A0A8I5ZJF5, Maf, Rara, Sp4 [ReMap, DoRothEA confidence D]; A0A8I5ZMQ8, Egr1, Ets1, Foxp1, Tfap2c, Zfp263 [PAZAR, DoRothEA confidence D]

Target: Cacnb3
Identifier: A0A8I6A832